Organism: Spirodela polyrhiza
Source: MapMan bin assignment (MapMan store resource 545)

Genes assigned to this bin (1):
- spipo7g0040300

MapMan bin: Multi-process regulation > retrograde signalling > inositol-polyphosphate 1-phosphatase (SAL)
Identifier: 27.15.2
Parent bin: Multi-process regulation > retrograde signalling
